Regulon: OPUNC04G15650 targets
Species: Oryza punctata
Database: PlantRegMap
Method: promoter scan with the factor's binding motif, no further support

Genes with the motif in their promoter (497):
OPUNC06G07140, EPlOPUG00000003833, OPUNC03G27170, EPlOPUG00000000259, OPUNC05G12520, OPUNC06G17650, OPUNC03G14070, OPUNC09G08870, OPUNC08G01680, EPlOPUG00000002069, OPUNC01G15130, OPUNC05G16800, OPUNC01G08930, OPUNC11G18220, OPUNC03G21650, OPUNC01G41360, EPlOPUG00000004028, OPUNC02G25670, OPUNC12G07940, EPlOPUG00000001372, OPUNC07G16670, OPUNC05G08980, OPUNC10G12850, OPUNC11G08100, OPUNC08G19180,
OPUNC01G08900, OPUNC05G01860, OPUNC06G11030, OPUNC06G01690, OPUNC01G07020, OPUNC03G04650, OPUNC06G16850, OPUNC01G19080, OPUNC01G25000, OPUNC07G24260, OPUNC03G35570, OPUNC05G18910, OPUNC06G25210, OPUNC07G08340, OPUNC01G22290, OPUNC02G05880, EPlOPUG00000005017, OPUNC11G07180, OPUNC08G18860, OPUNC06G21660, OPUNC11G02030, OPUNC01G40210, OPUNC01G02370, OPUNC02G27160, OPUNC01G30520,
OPUNC04G22740, EPlOPUG00000003389, OPUNC10G12870, OPUNC05G14850, OPUNC11G15250, OPUNC03G35410, OPUNC11G12230, OPUNC07G21940, OPUNC06G08950, OPUNC03G28740, OPUNC06G02850, OPUNC02G34690, OPUNC11G14560, OPUNC04G14200, OPUNC02G09010, OPUNC09G17340, OPUNC08G12650, OPUNC04G25900, OPUNC06G12230, OPUNC10G05940, OPUNC10G17570, OPUNC02G26950, OPUNC12G05610, OPUNC06G09670, OPUNC12G17980,
OPUNC11G10320, OPUNC04G05790, OPUNC08G18270, OPUNC03G19160, OPUNC07G13860, OPUNC02G35090, OPUNC05G11660, OPUNC02G28780, OPUNC06G21050, EPlOPUG00000005206, OPUNC03G27800, OPUNC12G08660, OPUNC01G40660, OPUNC11G15300, OPUNC04G27560, OPUNC08G07380, OPUNC04G24770, OPUNC08G13790, OPUNC04G02590, OPUNC01G40260, NBP35, OPUNC01G06280, OPUNC11G15290, EPlOPUG00000005139, OPUNC12G17300,
OPUNC04G24330, OPUNC06G17160, OPUNC08G13330, OPUNC11G17250, OPUNC02G21820, OPUNC01G42560, OPUNC11G18760, OPUNC07G10030, OPUNC01G12540, OPUNC10G05400, OPUNC06G06730, OPUNC05G18500, OPUNC08G11920, OPUNC05G20810, EPlOPUG00000003963, OPUNC05G13810, OPUNC04G03350, OPUNC09G13440, OPUNC03G14970, OPUNC10G00590, OPUNC09G08280, OPUNC07G04130, OPUNC02G15060, OPUNC05G06740, OPUNC12G17350,
EPlOPUG00000000769, OPUNC01G02180, OPUNC12G01940, OPUNC03G16460, OPUNC01G23750, OPUNC03G30930, OPUNC09G12980, OPUNC11G17660, OPUNC12G02270, OPUNC05G02320, OPUNC04G01260, OPUNC01G22700, OPUNC04G24890, OPUNC03G31090, OPUNC11G08130, OPUNC03G09040, OPUNC01G02360, EPlOPUG00000001489, OPUNC05G15960, OPUNC01G04410, OPUNC01G09830, OPUNC07G09350, OPUNC03G05990, OPUNC03G32860, OPUNC02G12250,
OPUNC04G10740, OPUNC12G14560, EPlOPUG00000002986, OPUNC03G35750, OPUNC03G04610, OPUNC04G12040, OPUNC06G20720, OPUNC03G09600, OPUNC01G38500, OPUNC06G06090, OPUNC06G22960, OPUNC01G24520, OPUNC04G22120, OPUNC03G05210, OPUNC04G23010, OPUNC10G13780, EPlOPUG00000002825, OPUNC03G11320, EPlOPUG00000002457, OPUNC06G03410, OPUNC11G13440, OPUNC12G11870, EPlOPUG00000001190, OPUNC03G34980, OPUNC05G24180,
OPUNC04G02970, OPUNC01G39700, OPUNC05G18160, OPUNC02G12170, OPUNC01G10990, OPUNC08G16940, OPUNC08G10520, OPUNC01G23880, OPUNC01G07120, EPlOPUG00000004813, EPlOPUG00000004498, OPUNC01G05340, OPUNC01G40250, OPUNC04G22710, OPUNC11G04950, OPUNC12G11530, OPUNC12G05640, OPUNC03G18390, OPUNC04G04760, EPlOPUG00000003744, OPUNC09G14930, OPUNC06G25130, OPUNC03G33070, OPUNC01G05580, OPUNC05G18390,
OPUNC01G35250, EPlOPUG00000004868, OPUNC10G05830, OPUNC02G20880, OPUNC02G10750, OPUNC08G05730, OPUNC11G03640, OPUNC05G13790, OPUNC12G14570, OPUNC02G30010, EPlOPUG00000003109, OPUNC04G26790, OPUNC01G10060, OPUNC04G23240, OPUNC08G08710, OPUNC04G22160, OPUNC02G22980, OPUNC07G07440, OPUNC11G06720, OPUNC12G18300, OPUNC09G11010, OPUNC04G27510, OPUNC12G13730, OPUNC03G30580, OPUNC03G27410,
OPUNC09G06570, OPUNC09G15480, OPUNC07G09130, OPUNC02G07340, OPUNC05G21180, OPUNC07G23740, OPUNC08G07520, OPUNC06G24880, OPUNC04G17140, OPUNC11G12560, OPUNC07G21520, OPUNC01G20540, OPUNC01G07780, OPUNC12G06290, OPUNC04G10480, OPUNC02G02340, OPUNC06G09060, OPUNC01G42600, OPUNC04G24520, OPUNC01G15100, OPUNC07G19930, OPUNC04G03790, OPUNC03G06000, OPUNC01G04380, OPUNC02G17980,
OPUNC01G29650, OPUNC01G21090, OPUNC09G06290, OPUNC08G01190, OPUNC04G05810, OPUNC11G12500, OPUNC09G06230, OPUNC08G13590, OPUNC02G09430, OPUNC01G18260, OPUNC03G19640, OPUNC09G08710, EPlOPUG00000003965, OPUNC05G02490, OPUNC05G09470, OPUNC06G11010, OPUNC03G26530, EPlOPUG00000004079, OPUNC09G17590, OPUNC11G00600, OPUNC02G30060, OPUNC03G37050, OPUNC04G18150, EPlOPUG00000003253, EPlOPUG00000000474,
OPUNC03G21530, OPUNC01G40780, EPlOPUG00000002496, OPUNC12G03640, OPUNC11G11170, OPUNC04G22790, OPUNC06G20420, OPUNC08G08540, OPUNC11G18660, OPUNC12G02320, OPUNC11G11000, OPUNC08G07070, OPUNC06G21900, OPUNC06G13910, OPUNC05G10690, OPUNC05G05880, OPUNC01G30430, OPUNC11G13570, OPUNC04G06890, OPUNC07G01270, OPUNC08G04750, OPUNC08G07880, OPUNC05G25470, OPUNC02G02880, OPUNC01G20840,
OPUNC08G20140, OPUNC05G13350, OPUNC02G00710, OPUNC09G12520, OPUNC03G07080, OPUNC09G18370, OPUNC04G14280, OPUNC05G19250, OPUNC01G00570, OPUNC10G05420, OPUNC08G20690, OPUNC02G00770, OPUNC11G19830, OPUNC02G23190, OPUNC03G38810, OPUNC06G01060, OPUNC03G36870, EPlOPUG00000001282, OPUNC06G21790, OPUNC04G23030, OPUNC11G17970, EPlOPUG00000003677, OPUNC01G23140, OPUNC02G16250, OPUNC08G02770,
OPUNC01G26090, EPlOPUG00000001656, EPlOPUG00000003678, OPUNC03G32300, OPUNC06G11150, OPUNC04G21430, OPUNC12G11990, OPUNC02G05830, OPUNC08G02340, OPUNC02G00700, OPUNC01G19240, OPUNC01G40200, OPUNC12G02680, OPUNC01G09670, EPlOPUG00000002132, OPUNC11G15240, OPUNC01G23920, OPUNC01G15340, OPUNC03G17510, EPlOPUG00000003254, OPUNC07G10660, OPUNC03G32550, OPUNC01G06860, OPUNC08G01880, OPUNC05G15500,
OPUNC01G20180, OPUNC01G29390, OPUNC01G02450, OPUNC06G08400, EPlOPUG00000000932, OPUNC02G21290, OPUNC09G10620, OPUNC03G27420, OPUNC05G06420, OPUNC08G08020, OPUNC07G23650, OPUNC01G33450, OPUNC03G17340, OPUNC08G08870, OPUNC01G09230, OPUNC11G09600, OPUNC07G04500, OPUNC05G01560, OPUNC02G06910, OPUNC12G14260, OPUNC01G35220, OPUNC12G09880, OPUNC06G14440, OPUNC12G02820, OPUNC07G06780,
OPUNC05G06390, EPlOPUG00000000599, EPlOPUG00000000598, OPUNC01G33230, OPUNC06G06570, OPUNC01G42430, OPUNC06G05740, EPlOPUG00000001352, OPUNC06G19180, OPUNC08G10490, OPUNC04G27250, OPUNC05G23900, OPUNC04G01370, OPUNC02G01840, OPUNC07G16120, OPUNC02G00440, OPUNC04G01240, OPUNC02G27380, EPlOPUG00000003834, OPUNC08G01240, OPUNC04G04770, OPUNC06G22270, OPUNC04G24880, OPUNC08G04370, OPUNC05G16570,
OPUNC09G11840, OPUNC08G12360, OPUNC11G18050, OPUNC05G14980, EPlOPUG00000001191, OPUNC06G12440, OPUNC02G00060, OPUNC08G16500, OPUNC05G16610, OPUNC09G17070, OPUNC02G03530, OPUNC01G38300, OPUNC03G22900, OPUNC01G44790, OPUNC08G15050, EPlOPUG00000000338, OPUNC12G06500, OPUNC02G29460, OPUNC04G19250, OPUNC02G33550, OPUNC06G03250, OPUNC03G31910, OPUNC04G21780, EPlOPUG00000002826, OPUNC11G15490,
OPUNC03G37530, OPUNC03G17680, OPUNC08G14260, OPUNC03G16520, OPUNC11G03870, OPUNC07G12840, EPlOPUG00000002456, OPUNC12G11540, OPUNC01G25110, OPUNC03G13370, OPUNC10G15580, OPUNC01G39500, OPUNC02G19660, OPUNC03G03100, OPUNC02G32670, OPUNC05G18990, OPUNC04G02950, OPUNC01G43040, OPUNC08G17230, OPUNC08G09030, OPUNC01G41780, OPUNC09G07140, OPUNC02G12890, OPUNC12G17360, OPUNC11G16660,
OPUNC07G02860, OPUNC05G03520, OPUNC10G16440, OPUNC10G02290, OPUNC03G24620, OPUNC05G24070, OPUNC03G36400, OPUNC01G04350, EPlOPUG00000003760, OPUNC02G18920, OPUNC09G14550, OPUNC10G12330, OPUNC08G12540, OPUNC03G32580, OPUNC11G13000, OPUNC10G18120, OPUNC02G06640, OPUNC04G16000, OPUNC07G15140, EPlOPUG00000003818, OPUNC11G18030, OPUNC01G12250, OPUNC12G03750, OPUNC01G21830, OPUNC11G08310,
OPUNC07G12020, OPUNC04G23040, OPUNC12G12310, OPUNC11G02190, OPUNC09G15550, OPUNC04G11740, EPlOPUG00000002220, OPUNC07G24000, OPUNC06G03230, OPUNC05G01780, OPUNC03G02230, OPUNC01G23130, OPUNC03G26420, OPUNC12G06120, OPUNC01G25670, OPUNC02G08450, OPUNC08G14710, OPUNC08G18750, OPUNC02G27280, OPUNC02G30070, EPlOPUG00000004386, OPUNC03G35460
